D-mannose degradation II

Organism: Musa balbisiana
Source: MbalbisianaCyc enzyme list, placed on PMN pathways by enzyme name (computationally predicted pathway/genome database)

Identifier: PWY3O-1743
Synonyms: manoscat
Pathway class: D-Mannose-Degradation
Linked pathways: β-D-fructofuranose 6-phosphate -> glycolysis
Evidence in the reference record: computational
References: PMID 17248750

Steps:
1. D-mannopyranose + ATP => D-mannopyranose 6-phosphate + ADP + H+ (EC 2.7.1.7; MANNKIN-RXN)
   no enzyme is linked to this step in the database
2. D-mannopyranose 6-phosphate <=> β-D-fructofuranose 6-phosphate (EC 5.3.1.8; MANNPISOM-RXN)
   enzyme: mannose-6-phosphate isomerase, encoded by ITC1587_BCHR11_G33054, ITC1587_BCHR1_G01851

Genes (2): ITC1587_BCHR11_G33054, ITC1587_BCHR1_G01851
